AGORA2 Mycoplasma pneumoniae M129 B7: Arginine and proline metabolism
Organism: Mycoplasma pneumoniae M129 B7
5 reactions and 8 genes.
Reactions are grouped by the subsystem they have in other AGORA2 strains.

1. Arginine deiminase, EC 3.5.3.6
   L-arginine + H2O -> L-citrulline + Ammonium  (cytoplasm)
   Genes: WP_010874661.1 or C985_RS01755 or C985_RS03230 or WP_010874662.1 or C985_RS01750 or WP_010874661.1 or C985_RS01750 or WP_010874662.1 or C985_RS03230 or C985_RS01755

2. arginine deiminase, EC 3.5.3.6
   L-arginine + H2O <-> L-citrulline + Ammonium  (cytoplasm)

3. Carbamate kinase, EC 2.7.2.2
   ATP + CO2 + Ammonium <-> ADP + Carbamoyl phosphate + 2 H+  (cytoplasm)
   Genes: C985_RS01765

4. N-acetylornithine carbamoyltransferase, EC 2.1.3.9
   N(2)-acetyl-L-ornithine + Carbamoyl phosphate -> N-Acetyl-L-citrulline + phosphate  (cytoplasm)
   Genes: WP_010874439.1 or C985_RS00455

5. Succinylarginine dihydrolase, EC 2.6.1.69
   2 H2O + 2 H+ + N2-Succinyl-L-arginine -> CO2 + 2 Ammonium + N2-Succinyl-L-ornithine  (cytoplasm)
   Genes: C985_RS01755 or C985_RS03230 or WP_010874662.1 or C985_RS01750 or WP_010874661.1